EIF5A hypusination in Pseudocercospora fijiensis CIRAD86

Class: Protein modification. Proteins placed by automatic annotation (unreviewed entries).

Member: deoxyhypusine monooxygenase (EC 1.14.99.29). Genes: LIA1 (MYCFIDRAFT_30774, M2ZHL3)
  [eIF5A protein]-deoxyhypusine + AH2 + O2 = [eIF5A protein]-hypusine + A + H2O [RHEA:14101]
